Organism: Mesocricetibacter intestinalis. Proteins placed by automatic annotation (unreviewed entries).

Other members. Genes: EDC45_1600 (A0A4R6VGV7)

Pathway: sucrose metabolism (glycan biosynthesis) in Mesocricetibacter intestinalis.
